Protein modification > phosphorylation > TKL protein kinase superfamily > RLCK-IX receptor-like protein kinase families > receptor-like protein kinase (RLCK-IXb)
Sorghum bicolor, MapMan bin assignment (PLAZA 5.0)

Identifier: 18.4.1.39.2
Parent bin: Protein modification > phosphorylation > TKL protein kinase superfamily > RLCK-IX receptor-like protein kinase families

Genes assigned to this bin (17):
LOC8082958, LOC8061709, LOC8082708, LOC8073929, LOC8079309, LOC8059706, Sobic.005G093600, LOC8070871, LOC8062558, LOC8065444, LOC8078638, LOC8056241, LOC8069976, LOC110431730, LOC8070711, Sobic.006G086700, LOC8073758
